Organism: Zea mays
Source: MapMan bin assignment (PLAZA 5.0)

Genes assigned to this bin (1):
- LOC100273293 (uncharacterized LOC100273293)

MapMan bin: Amino acid metabolism > degradation > branched-chain amino acid > branched-chain alpha-keto acid dehydrogenase complex > E1 2-oxoisovalerate dehydrogenase subcomplex > subunit beta
Identifier: 4.2.7.2.1.2
Parent bin: Amino acid metabolism > degradation > branched-chain amino acid > branched-chain alpha-keto acid dehydrogenase complex > E1 2-oxoisovalerate dehydrogenase subcomplex
